# Arachidonic acid metabolism - Gynuella sunshinyii
KEGG pathway gsn00590
Organism: Gynuella sunshinyii (Prokaryotes > Bacteria > other Gammaproteobacteria > Gynuella)
Derived from the reference map by orthology, which does not show that the pathway is active here.
Class: Metabolism > Lipid metabolism

Reactions
* Prostaglandin H2 <=> Prostaglandin D2 (R02266, EC 5.3.99.2). Catalysed by prostaglandin-H2 D-isomerase / glutathione transferase: YC6258_01641.
* Arachidonate => 15(S)-HPETE. Arachidonate + Oxygen <=> 15(S)-HPETE (R01593, EC 1.13.11.33). Catalysed by arachidonate 15-lipoxygenase: YC6258_04203.
